AGORA2 Providencia alcalifaciens Dmel2: Transport, periplasmatic (part 2 of 2)
Organism: Providencia alcalifaciens Dmel2
341 reactions.
Reactions are grouped by the subsystem they have in other AGORA2 strains.

reaction | equation | compartment | EC | gene rule | PMID
Glycyl-L-tyrosine transport via ABC system, periplasmatic | ATP [cytoplasm] + Glycyl-L-tyrosine [periplasm] + H2O [cytoplasm] => ADP [cytoplasm] + Glycyl-L-tyrosine [cytoplasm] + H+ [cytoplasm] + phosphate [cytoplasm] | several | - | - | -
Glycine diffusion extracellular to periplasm | Glycine [extracellular] <=> Glycine [periplasm] | several | - | - | -
Glycine Reversible Transport via Proton Symport, periplasmatic | Glycine [periplasm] + H+ [periplasm] <=> Glycine [cytoplasm] + H+ [cytoplasm] | several | - | - | -
Water diffusion extracellular to periplasm | H2O [extracellular] <=> H2O [periplasm] | several | - | - | -
H2O Transport via Diffusion, periplasmatic | H2O [periplasm] <=> H2O [cytoplasm] | several | - | - | -
Hexadecanoate (n-C16:0) diffusion extracellular to periplasm | Hexadecanoate (n-C16:0) [extracellular] <=> Hexadecanoate (n-C16:0) [periplasm] | several | - | - | -
Hexadecanoate transport via proton symport, periplasmatic | H+ [periplasm] + Hexadecanoate (n-C16:0) [periplasm] => H+ [cytoplasm] + Hexadecanoate (n-C16:0) [cytoplasm] | several | - | - | -
Mercury (Hg+2) ABC transporter, periplasmatic | ATP [cytoplasm] + H2O [cytoplasm] + Hg2+ [cytoplasm] => ADP [cytoplasm] + H+ [cytoplasm] + Hg2+ [periplasm] + phosphate [cytoplasm] | several | - | - | -
Hg2+ diffusion extracellular to periplasm | Hg2+ [extracellular] <=> Hg2+ [periplasm] | several | - | - | -
Hypoxanthine diffusion extracellular to periplasm | Hypoxanthine [extracellular] <=> Hypoxanthine [periplasm] | several | - | - | -
Hypoxanthine Transport, periplasmatic | Hypoxanthine [periplasm] <=> Hypoxanthine [cytoplasm] | several | - | - | -
proton diffusion extracellular to periplasm | H+ [extracellular] <=> H+ [periplasm] | several | - | - | -
L-isoleucine diffusion extracellular to periplasm | L-isoleucine [extracellular] <=> L-isoleucine [periplasm] | several | - | - | -
L-isoleucine transport via ABC system, periplasmatic | ATP [cytoplasm] + H2O [cytoplasm] + L-isoleucine [periplasm] => ADP [cytoplasm] + H+ [cytoplasm] + L-isoleucine [cytoplasm] + phosphate [cytoplasm] | several | - | - | -
L-isoleucine reversible transport via proton symport, periplasmatic | H+ [periplasm] + L-isoleucine [periplasm] <=> H+ [cytoplasm] + L-isoleucine [cytoplasm] | several | - | - | -
Transport of L-Isoleucine  via Sodium Symport, periplasmatic | L-isoleucine [periplasm] + Sodium [periplasm] => L-isoleucine [cytoplasm] + Sodium [cytoplasm] | several | - | - | -
Indole diffusion extracellular to periplasm | Indole [extracellular] <=> Indole [periplasm] | several | - | - | -
Indole transport via proton symport, reversible, periplasmatic | H+ [periplasm] + Indole [periplasm] <=> H+ [cytoplasm] + Indole [cytoplasm] | several | - | - | -
potassium diffusion extracellular to periplasm | potassium [extracellular] <=> potassium [periplasm] | several | - | - | -
potassium transport via uniport reversible (facilitated diffusion), periplasmatic | potassium [periplasm] <=> potassium [cytoplasm] | several | - | - | -
potassium proton antiporter irreversible, periplasmatic | H+ [periplasm] + potassium [cytoplasm] => H+ [cytoplasm] + potassium [periplasm] | several | - | - | -
D-lactate diffusion extracellular to periplasm | D-lactate [extracellular] <=> D-lactate [periplasm] | several | - | - | -
D-Lactate Transport via Proton Symport, periplasmatic | H+ [periplasm] + D-lactate [periplasm] <=> H+ [cytoplasm] + D-lactate [cytoplasm] | several | - | - | -
L-leucine diffusion extracellular to periplasm | L-leucine [extracellular] <=> L-leucine [periplasm] | several | - | - | -
L-leucine transport via ABC system, periplasmatic | ATP [cytoplasm] + H2O [cytoplasm] + L-leucine [periplasm] => ADP [cytoplasm] + H+ [cytoplasm] + L-leucine [cytoplasm] + phosphate [cytoplasm] | several | - | - | -
L-leucine reversible transport via proton symport, periplasmatic | H+ [periplasm] + L-leucine [periplasm] <=> H+ [cytoplasm] + L-leucine [cytoplasm] | several | - | - | -
Transport of L-Leucine via Sodium Symport, periplasmatic | L-leucine [periplasm] + Sodium [periplasm] => L-leucine [cytoplasm] + Sodium [cytoplasm] | several | - | - | -
L-lysine diffusion extracellular to periplasm | L-lysine [extracellular] <=> L-lysine [periplasm] | several | - | - | -
L-lysine transport out via proton antiport (cytoplasm to extracellular), periplasmatic | H+ [periplasm] + L-lysine [cytoplasm] => H+ [cytoplasm] + L-lysine [periplasm] | several | - | - | -
Glycodeoxycholic Acid diffusion extracellular to periplasm | Glycodeoxycholic Acid [extracellular] <=> Glycodeoxycholic Acid [periplasm] | several | - | - | -
Maltohexaose diffusion extracellular to periplasm | Maltohexaose [extracellular] <=> Maltohexaose [periplasm] | several | - | - | -
maltohexaose transport via ABC system, periplasmatic | ATP [cytoplasm] + H2O [cytoplasm] + Maltohexaose [periplasm] => ADP [cytoplasm] + H+ [cytoplasm] + Maltohexaose [cytoplasm] + phosphate [cytoplasm] | several | - | - | -
maltotriose diffusion extracellular to periplasm | maltotriose [extracellular] <=> maltotriose [periplasm] | several | - | - | -
Maltotriose transport via ABC system, periplasmatic | ATP [cytoplasm] + H2O [cytoplasm] + maltotriose [periplasm] => ADP [cytoplasm] + H+ [cytoplasm] + maltotriose [cytoplasm] + phosphate [cytoplasm] | several | 3.6.3 | - | -
Maltose diffusion extracellular to periplasm | Maltose [extracellular] <=> Maltose [periplasm] | several | - | - | -
maltose transport via ABC system, periplasmatic | ATP [cytoplasm] + H2O [cytoplasm] + Maltose [periplasm] => ADP [cytoplasm] + H+ [cytoplasm] + Maltose [cytoplasm] + phosphate [cytoplasm] | several | 3.6.3.19 | - | -
maltose transport via PEP:Pyr PTS, periplasmatic | Maltose [periplasm] + Phosphoenolpyruvate [cytoplasm] => Maltose 6-phosphate [cytoplasm] + Pyruvate [cytoplasm] | several | - | - | -
(S)-malate(2-) diffusion extracellular to periplasm | L-malate [extracellular] <=> L-malate [periplasm] | several | - | - | -
na1[c]/malate symporter, periplasmatic | L-malate [periplasm] + Sodium [periplasm] <=> L-malate [cytoplasm] + Sodium [cytoplasm] | several | - | - | -
L-malate reversible transport via proton symport, periplasmatic | H+ [periplasm] + L-malate [periplasm] <=> H+ [cytoplasm] + L-malate [cytoplasm] | several | - | - | -
Malate transport via proton symport (2 H), periplasmatic | 2 H+ [periplasm] + L-malate [periplasm] => 2 H+ [cytoplasm] + L-malate [cytoplasm] | several | - | - | -
D-Mannose diffusion extracellular to periplasm | D-Mannose [extracellular] <=> D-Mannose [periplasm] | several | - | - | -
mannose transport via ABC transporter, periplasmatic | ATP [cytoplasm] + H2O [cytoplasm] + D-Mannose [periplasm] => ADP [cytoplasm] + H+ [cytoplasm] + D-Mannose [cytoplasm] + phosphate [cytoplasm] | several | - | - | -
D-mannose transport via PEP:Pyr PTS, periplasmatic | D-Mannose [periplasm] + Phosphoenolpyruvate [cytoplasm] => D-Mannose 6-phosphate [cytoplasm] + Pyruvate [cytoplasm] | several | - | - | -
methanol diffusion extracellular to periplasm | methanol [extracellular] <=> methanol [periplasm] | several | - | - | -
Methanol Diffusion, periplasmatic | methanol [periplasm] <=> methanol [cytoplasm] | several | - | - | -
L-methionyl-L-alanine diffusion extracellular to periplasm | L-methionyl-L-alanine [extracellular] <=> L-methionyl-L-alanine [periplasm] | several | - | - | -
L-methionyl-L-alanine transport via ABC system, periplasmatic | ATP [cytoplasm] + H2O [cytoplasm] + L-methionyl-L-alanine [periplasm] => ADP [cytoplasm] + H+ [cytoplasm] + L-methionyl-L-alanine [cytoplasm] + phosphate [cytoplasm] | several | - | - | -
L-methionine-R-sulfoxide diffusion extracellular to periplasm | L-methionine-R-sulfoxide [extracellular] <=> L-methionine-R-sulfoxide [periplasm] | several | - | - | -
L-methionine R-oxide transport via ABC system, periplasmatic | ATP [cytoplasm] + H2O [cytoplasm] + L-methionine-R-sulfoxide [periplasm] => ADP [cytoplasm] + H+ [cytoplasm] + L-methionine-R-sulfoxide [cytoplasm] + phosphate [cytoplasm] | several | - | - | -
L-Methionine Sulfoxide diffusion extracellular to periplasm | L-Methionine Sulfoxide [extracellular] <=> L-Methionine Sulfoxide [periplasm] | several | - | - | -
L-methionine S-oxide transport via ABC system, periplasmatic | ATP [cytoplasm] + H2O [cytoplasm] + L-Methionine Sulfoxide [periplasm] => ADP [cytoplasm] + H+ [cytoplasm] + L-Methionine Sulfoxide [cytoplasm] + phosphate [cytoplasm] | several | - | - | -
D-Methionine diffusion extracellular to periplasm | D-Methionine [extracellular] <=> D-Methionine [periplasm] | several | - | - | -
D-methionine transport via ABC system, periplasmatic | ATP [cytoplasm] + H2O [cytoplasm] + D-Methionine [periplasm] => ADP [cytoplasm] + H+ [cytoplasm] + D-Methionine [cytoplasm] + phosphate [cytoplasm] | several | - | - | -
L-methionine diffusion extracellular to periplasm | L-methionine [extracellular] <=> L-methionine [periplasm] | several | - | - | -
L-methionine transport via ABC system, periplasmatic | ATP [cytoplasm] + H2O [cytoplasm] + L-methionine [periplasm] => ADP [cytoplasm] + H+ [cytoplasm] + L-methionine [cytoplasm] + phosphate [cytoplasm] | several | - | - | -
magnesium diffusion extracellular to periplasm | magnesium [extracellular] <=> magnesium [periplasm] | several | - | - | -
magnesium transport via ABC system, periplasmatic | ATP [cytoplasm] + H2O [cytoplasm] + magnesium [periplasm] => ADP [cytoplasm] + H+ [cytoplasm] + magnesium [cytoplasm] + phosphate [cytoplasm] | several | - | - | -
magnesium transport in/out via permease (no H+), periplasmatic | magnesium [cytoplasm] <=> magnesium [periplasm] | several | - | - | -
Menaquinone Secretion/ Uptake (Menaquinone 8), periplasmatic | Menaquinone 8 [cytoplasm] <=> Menaquinone 8 [periplasm] | several | - | - | -
Menaquinone 8 diffusion extracellular to periplasm | Menaquinone 8 [extracellular] <=> Menaquinone 8 [periplasm] | several | - | - | -
Mn2+ diffusion extracellular to periplasm | Mn2+ [extracellular] <=> Mn2+ [periplasm] | several | - | - | -
manganese transport via ABC system, periplasmatic | ATP [cytoplasm] + H2O [cytoplasm] + Mn2+ [periplasm] => ADP [cytoplasm] + H+ [cytoplasm] + Mn2+ [cytoplasm] + phosphate [cytoplasm] | several | - | - | -
D-Mannitol diffusion extracellular to periplasm | D-Mannitol [extracellular] <=> D-Mannitol [periplasm] | several | - | - | -
mannitol transport via PEP:Pyr PTS, periplasmatic | D-Mannitol [periplasm] + Phosphoenolpyruvate [cytoplasm] => D-Mannitol 1-phosphate [cytoplasm] + Pyruvate [cytoplasm] | several | - | - | -
Sodium diffusion extracellular to periplasm | Sodium [extracellular] <=> Sodium [periplasm] | several | - | - | -
Nicotinic acid transport by proton symport reversible, periplasmatic | H+ [cytoplasm] + Nicotinate [cytoplasm] <=> H+ [periplasm] + Nicotinate [periplasm] | several | - | - | -
Nicotinate diffusion extracellular to periplasm | Nicotinate [extracellular] <=> Nicotinate [periplasm] | several | - | - | -
sodium transport out via proton antiport, periplasmatic | H+ [periplasm] + Sodium [cytoplasm] => H+ [cytoplasm] + Sodium [periplasm] | several | - | - | -
Nitrosochloramphenicol diffusion extracellular to periplasm | Nitrosochloramphenicol [extracellular] <=> Nitrosochloramphenicol [periplasm] | several | - | - | -
Nitrosochloramphenicol transport, reversible, hypothetical reaction, periplasmatic | Nitrosochloramphenicol [periplasm] <=> Nitrosochloramphenicol [cytoplasm] | several | - | - | -
Transport of Ammonium ion, periplasmatic | Ammonium [periplasm] <=> Ammonium [cytoplasm] | several | - | - | -
Ammonium diffusion extracellular to periplasm | Ammonium [extracellular] <=> Ammonium [periplasm] | several | - | - | -
NMN diffusion extracellular to periplasm | NMN [extracellular] <=> NMN [periplasm] | several | - | - | -
NMN permease, periplasmatic | NMN [periplasm] => NMN [cytoplasm] | several | - | - | -
Nitrite diffusion extracellular to periplasm | Nitrite [extracellular] <=> Nitrite [periplasm] | several | - | - | -
Nitrate diffusion extracellular to periplasm | Nitrate [extracellular] <=> Nitrate [periplasm] | several | - | - | -
Nitrazepam, Benzalin, Neozepam diffusion extracellular to periplasm | Nitrazepam, Benzalin, Neozepam [extracellular] <=> Nitrazepam, Benzalin, Neozepam [periplasm] | several | - | - | -
Nitrazepam transport, reversible, hypothetical reaction, periplasmatic | Nitrazepam, Benzalin, Neozepam [periplasm] <=> Nitrazepam, Benzalin, Neozepam [cytoplasm] | several | - | - | -
O2 transport in via diffusion, periplasmatic | O2 [periplasm] => O2 [cytoplasm] | several | - | - | -
O2 diffusion extracellular to periplasm | O2 [extracellular] <=> O2 [periplasm] | several | - | - | -
octadecanoate (n-C18:0) diffusion extracellular to periplasm | octadecanoate (n-C18:0) [extracellular] <=> octadecanoate (n-C18:0) [periplasm] | several | - | - | -
Octadecanoate transport via proton symport, periplasmatic | H+ [periplasm] + octadecanoate (n-C18:0) [periplasm] => H+ [cytoplasm] + octadecanoate (n-C18:0) [cytoplasm] | several | - | - | -
Oxalate secretion by diffusion, periplasmatic | oxalate(2-) [cytoplasm] => oxalate(2-) [periplasm] | several | - | - | -
oxalate(2-) diffusion extracellular to periplasm | oxalate(2-) [extracellular] <=> oxalate(2-) [periplasm] | several | - | - | -
Lead diffusion extracellular to periplasm | Lead [extracellular] <=> Lead [periplasm] | several | - | - | -
Lead (Pb+2) ABC transporter, periplasmatic | ATP [cytoplasm] + H2O [cytoplasm] + Lead [cytoplasm] => ADP [cytoplasm] + H+ [cytoplasm] + Lead [periplasm] + phosphate [cytoplasm] | several | - | - | -
p-Cresol diffusion extracellular to periplasm | p-Cresol [extracellular] <=> p-Cresol [periplasm] | several | - | - | -
p-cresol transport via proton symport, periplasmatic | H+ [periplasm] + p-Cresol [periplasm] <=> H+ [cytoplasm] + p-Cresol [cytoplasm] | several | - | - | -
Protoheme diffusion extracellular to periplasm | Protoheme [extracellular] <=> Protoheme [periplasm] | several | - | - | -
Heme transport via ABC system, periplasmatic | ATP [cytoplasm] + H2O [cytoplasm] + Protoheme [periplasm] => ADP [cytoplasm] + H+ [cytoplasm] + Protoheme [cytoplasm] + phosphate [cytoplasm] | several | - | - | -
L-phenylalanine diffusion extracellular to periplasm | L-phenylalanine [extracellular] <=> L-phenylalanine [periplasm] | several | - | - | -
L-phenylalanine reversible transport via proton symport, periplasmatic | H+ [periplasm] + L-phenylalanine [periplasm] <=> H+ [cytoplasm] + L-phenylalanine [cytoplasm] | several | - | - | -
keto-phenylpyruvate diffusion extracellular to periplasm | keto-phenylpyruvate [extracellular] <=> keto-phenylpyruvate [periplasm] | several | - | - | -
Phenylpyruvate transport in via proton symport reversible, periplasmatic | H+ [periplasm] + keto-phenylpyruvate [periplasm] <=> H+ [cytoplasm] + keto-phenylpyruvate [cytoplasm] | several | - | - | -
Pimelate diffusion extracellular to periplasm | Pimelate [extracellular] <=> Pimelate [periplasm] | several | - | - | -
pimelate transport via diffusion, reversible, periplasmatic | Pimelate [periplasm] <=> Pimelate [cytoplasm] | several | - | - | -
phosphate transport via ABC system, periplasmatic | ATP [cytoplasm] + H2O [cytoplasm] + phosphate [periplasm] => ADP [cytoplasm] + H+ [cytoplasm] + 2 phosphate [cytoplasm] | several | - | - | -
Transport of Orthophosphate, periplasmatic | H+ [periplasm] + phosphate [periplasm] <=> H+ [cytoplasm] + phosphate [cytoplasm] | several | - | - | -
hydrogenphosphate diffusion extracellular to periplasm | phosphate [extracellular] <=> phosphate [periplasm] | several | - | - | -
(R)-Pantothenate diffusion extracellular to periplasm | (R)-Pantothenate [extracellular] <=> (R)-Pantothenate [periplasm] | several | - | - | -
Pantothenate sodium symporter, periplasmatic | Sodium [periplasm] + (R)-Pantothenate [periplasm] => Sodium [cytoplasm] + (R)-Pantothenate [cytoplasm] | several | - | - | -
Diphosphate exporter, periplasmatic | Diphosphate [cytoplasm] => Diphosphate [periplasm] | several | - | - | -
Diphosphate diffusion extracellular to periplasm | Diphosphate [extracellular] <=> Diphosphate [periplasm] | several | - | - | -
Phenylpropanoate diffusion extracellular to periplasm | Phenylpropanoate [extracellular] <=> Phenylpropanoate [periplasm] | several | - | - | -
3-phenylpropionate transport via proton symport, reversible, periplasmatic | H+ [periplasm] + Phenylpropanoate [periplasm] <=> H+ [cytoplasm] + Phenylpropanoate [cytoplasm] | several | - | - | -
L-proline diffusion extracellular to periplasm | L-proline [extracellular] <=> L-proline [periplasm] | several | - | - | -
Transport of Proline via Pat4, periplasmatic | L-proline [periplasm] <=> L-proline [cytoplasm] | several | - | - | -
L proline transport in via proton symport, periplasmatic | H+ [periplasm] + L-proline [periplasm] => H+ [cytoplasm] + L-proline [cytoplasm] | several | - | - | -
Na+/Proline-L Symporter, periplasmatic | Sodium [periplasm] + L-proline [periplasm] => Sodium [cytoplasm] + L-proline [cytoplasm] | several | - | - | -
Putrescine diffusion extracellular to periplasm | Putrescine [extracellular] <=> Putrescine [periplasm] | several | - | - | -
Putrescine-ABC transport, periplasmatic | ATP [cytoplasm] + H2O [cytoplasm] + Putrescine [periplasm] => ADP [cytoplasm] + H+ [cytoplasm] + phosphate [cytoplasm] + Putrescine [cytoplasm] | several | 3.6.3.31 | - | -
pyruvate diffusion extracellular to periplasm | Pyruvate [extracellular] <=> Pyruvate [periplasm] | several | - | - | -
R406 diffusion extracellular to periplasm | R406 [extracellular] <=> R406 [periplasm] | several | - | - | -
R788 (Fostamatinib) diffusion extracellular to periplasm | R788 (Fostamatinib) [extracellular] <=> R788 (Fostamatinib) [periplasm] | several | - | - | -
D-ribose diffusion extracellular to periplasm | D-ribose [extracellular] <=> D-ribose [periplasm] | several | - | - | -
D-ribose transport via ABC system, periplasmatic | ATP [cytoplasm] + H2O [cytoplasm] + D-ribose [periplasm] => ADP [cytoplasm] + H+ [cytoplasm] + phosphate [cytoplasm] + D-ribose [cytoplasm] | several | 3.6.3.17 | - | -
D-ribose transport out via ABC system, periplasmatic | ATP [cytoplasm] + H2O [cytoplasm] + D-ribose [cytoplasm] => ADP [cytoplasm] + H+ [cytoplasm] + phosphate [cytoplasm] + D-ribose [periplasm] | several | - | - | -
Salicin diffusion extracellular to periplasm | Salicin [extracellular] <=> Salicin [periplasm] | several | - | - | -
salicin transport via PEP:Pyr PTS, periplasmatic | Phosphoenolpyruvate [cytoplasm] + Salicin [periplasm] => Pyruvate [cytoplasm] + Salicin 6-phosphate [cytoplasm] | several | - | - | -
D-glucitol diffusion extracellular to periplasm | D-glucitol [extracellular] <=> D-glucitol [periplasm] | several | - | - | -
D sorbitol transport via PEPPyr PTS, periplasmatic | Phosphoenolpyruvate [cytoplasm] + D-glucitol [periplasm] => Pyruvate [cytoplasm] + D-Sorbitol 6-phosphate [cytoplasm] | several | - | - | -
D-serine diffusion extracellular to periplasm | D-serine [extracellular] <=> D-serine [periplasm] | several | - | - | -
d_Serine transport via proton symport, periplasmatic | H+ [periplasm] + D-serine [periplasm] <=> H+ [cytoplasm] + D-serine [cytoplasm] | several | - | - | -
L-serine diffusion extracellular to periplasm | L-serine [extracellular] <=> L-serine [periplasm] | several | - | - | -
Major Facilitator (Mfs) Tcdb:2.A.18.8.1, periplasmatic | H+ [periplasm] + L-serine [periplasm] => H+ [cytoplasm] + L-serine [cytoplasm] | several | - | - | -
Major Facilitator (Mfs) Tcdb:2.A.1.44.1, periplasmatic | L-serine [periplasm] <=> L-serine [cytoplasm] | several | - | - | -
Siroheme diffusion extracellular to periplasm | Siroheme [extracellular] <=> Siroheme [periplasm] | several | - | - | -
Siroheme transport via ABC system, periplasmatic | ATP [cytoplasm] + H2O [cytoplasm] + Siroheme [periplasm] => ADP [cytoplasm] + H+ [cytoplasm] + phosphate [cytoplasm] + Siroheme [cytoplasm] | several | - | - | -
sulfate diffusion extracellular to periplasm | sulfate [extracellular] <=> sulfate [periplasm] | several | - | - | -
sulfate transport via ABC system, periplasmatic | ATP [cytoplasm] + H2O [cytoplasm] + sulfate [periplasm] => ADP [cytoplasm] + H+ [cytoplasm] + phosphate [cytoplasm] + sulfate [cytoplasm] | several | 3.6.3.25 | - | -
Spermidine diffusion extracellular to periplasm | Spermidine [extracellular] <=> Spermidine [periplasm] | several | - | - | -
spermidine transport via ABC system, periplasmatic | ATP [cytoplasm] + H2O [cytoplasm] + Spermidine [periplasm] => ADP [cytoplasm] + H+ [cytoplasm] + phosphate [cytoplasm] + Spermidine [cytoplasm] | several | 3.6.3.31 | - | -
Succinate diffusion extracellular to periplasm | Succinate [extracellular] <=> Succinate [periplasm] | several | - | - | -
succinate transport via proton symport (2 H), periplasmatic | 2 H+ [periplasm] + Succinate [periplasm] => 2 H+ [cytoplasm] + Succinate [cytoplasm] | several | - | - | -
succinate transport via proton symport, periplasmatic | H+ [periplasm] + Succinate [periplasm] <=> H+ [cytoplasm] + Succinate [cytoplasm] | several | - | - | -
Succintate transport via proton symport (3 H), periplasmatic | 3 H+ [periplasm] + Succinate [periplasm] => 3 H+ [cytoplasm] + Succinate [cytoplasm] | several | - | - | -
Sucrose diffusion extracellular to periplasm | Sucrose [extracellular] <=> Sucrose [periplasm] | several | - | - | -
sucrose transport via PEP:Pyr PTS, periplasmatic | Phosphoenolpyruvate [cytoplasm] + Sucrose [periplasm] => Pyruvate [cytoplasm] + Sucrose 6-phosphate [cytoplasm] | several | - | - | -
Taurine diffusion extracellular to periplasm | Taurine [extracellular] <=> Taurine [periplasm] | several | - | - | -
Taurocholate diffusion extracellular to periplasm | taurocholate [extracellular] <=> taurocholate [periplasm] | several | - | - | -
taurochenodeoxycholate diffusion extracellular to periplasm | taurochenodeoxycholate [extracellular] <=> taurochenodeoxycholate [periplasm] | several | - | - | -
Taurodeoxycholic acid diffusion extracellular to periplasm | Taurodeoxycholic acid [extracellular] <=> Taurodeoxycholic acid [periplasm] | several | - | - | -
Thiamin diffusion extracellular to periplasm | Thiamin [extracellular] <=> Thiamin [periplasm] | several | - | - | -
thiamine transport via ABC system, periplasmatic | ATP [cytoplasm] + H2O [cytoplasm] + Thiamin [periplasm] => ADP [cytoplasm] + H+ [cytoplasm] + phosphate [cytoplasm] + Thiamin [cytoplasm] | several | - | - | -
Thiamine Transport in via Proton Antiport, periplasmatic | H+ [cytoplasm] + Thiamin [periplasm] <=> H+ [periplasm] + Thiamin [cytoplasm] | several | - | - | -
trimethylamine diffusion extracellular to periplasm | trimethylamine [extracellular] <=> trimethylamine [periplasm] | several | - | - | -
Trimethylamine transport via proton symport, reversible, periplasmatic | H+ [periplasm] + trimethylamine [periplasm] <=> H+ [cytoplasm] + trimethylamine [cytoplasm] | several | - | - | -
Trehalose diffusion extracellular to periplasm | Trehalose [extracellular] <=> Trehalose [periplasm] | several | - | - | -
trehalose transport via PEP:Pyr PTS, periplasmatic | Phosphoenolpyruvate [cytoplasm] + Trehalose [periplasm] => Pyruvate [cytoplasm] + alpha,alpha-Trehalose 6-phosphate [cytoplasm] | several | 2.7.1.69 | - | -
L-tryptophan diffusion extracellular to periplasm | L-tryptophan [extracellular] <=> L-tryptophan [periplasm] | several | - | - | -
L-tryptophan reversible transport via proton symport, periplasmatic | H+ [periplasm] + L-tryptophan [periplasm] <=> H+ [cytoplasm] + L-tryptophan [cytoplasm] | several | - | - | -
thiosulfate(2-) diffusion extracellular to periplasm | thiosulfate(2-) [extracellular] <=> thiosulfate(2-) [periplasm] | several | - | - | -
thiosulfate transport via ABC system, periplasmatic | ATP [cytoplasm] + H2O [cytoplasm] + thiosulfate(2-) [periplasm] => ADP [cytoplasm] + H+ [cytoplasm] + phosphate [cytoplasm] + thiosulfate(2-) [cytoplasm] | several | 3.6.3.25 | - | -
tetradecanoate (n-C14:0) diffusion extracellular to periplasm | tetradecanoate (n-C14:0) [extracellular] <=> tetradecanoate (n-C14:0) [periplasm] | several | - | - | -
Tetradecanoate transport via proton symport, periplasmatic | H+ [periplasm] + tetradecanoate (n-C14:0) [periplasm] => H+ [cytoplasm] + tetradecanoate (n-C14:0) [cytoplasm] | several | - | - | -
L-tyrosine diffusion extracellular to periplasm | L-tyrosine [extracellular] <=> L-tyrosine [periplasm] | several | - | - | -
L-tyrosine reversible transport via proton symport, periplasmatic | H+ [periplasm] + L-tyrosine [periplasm] <=> H+ [cytoplasm] + L-tyrosine [cytoplasm] | several | - | - | -
uracil diffusion extracellular to periplasm | uracil [extracellular] <=> uracil [periplasm] | several | - | - | -
uracil transport in via proton symport, periplasmatic | H+ [periplasm] + uracil [periplasm] => H+ [cytoplasm] + uracil [cytoplasm] | several | - | - | -
L-valine diffusion extracellular to periplasm | L-valine [extracellular] <=> L-valine [periplasm] | several | - | - | -
L-valine transport via ABC system, periplasmatic | ATP [cytoplasm] + H2O [cytoplasm] + L-valine [periplasm] => ADP [cytoplasm] + H+ [cytoplasm] + phosphate [cytoplasm] + L-valine [cytoplasm] | several | - | - | -
L-valine reversible transport via proton symport, periplasmatic | H+ [periplasm] + L-valine [periplasm] <=> H+ [cytoplasm] + L-valine [cytoplasm] | several | - | - | -
L-Valine Transport in via Sodium Symport, periplasmatic | Sodium [periplasm] + L-valine [periplasm] => Sodium [cytoplasm] + L-valine [cytoplasm] | several | - | - | -
Xanthine diffusion extracellular to periplasm | Xanthine [extracellular] <=> Xanthine [periplasm] | several | - | - | -
xanthine transport in via proton symport, periplasmatic | H+ [periplasm] + Xanthine [periplasm] => H+ [cytoplasm] + Xanthine [cytoplasm] | several | - | - | -
xanthosine diffusion extracellular to periplasm | xanthosine [extracellular] <=> xanthosine [periplasm] | several | - | - | -
Xanthosine transport via proton symport (periplasm), periplasmatic | H+ [periplasm] + xanthosine [periplasm] <=> H+ [cytoplasm] + xanthosine [cytoplasm] | several | - | - | -
aldehydo-D-xylose diffusion extracellular to periplasm | aldehydo-D-xylose [extracellular] <=> aldehydo-D-xylose [periplasm] | several | - | - | -
D-xylose transport via ABC system, periplasmatic | ATP [cytoplasm] + H2O [cytoplasm] + aldehydo-D-xylose [periplasm] => ADP [cytoplasm] + H+ [cytoplasm] + phosphate [cytoplasm] + aldehydo-D-xylose [cytoplasm] | several | - | - | -
D-Xylose Reversible Transport, periplasmatic | aldehydo-D-xylose [periplasm] <=> aldehydo-D-xylose [cytoplasm] | several | - | - | -
Zinc diffusion extracellular to periplasm | Zinc [extracellular] <=> Zinc [periplasm] | several | - | - | -
zinc transport via ABC system, periplasmatic | ATP [cytoplasm] + H2O [cytoplasm] + Zinc [periplasm] => ADP [cytoplasm] + H+ [cytoplasm] + phosphate [cytoplasm] + Zinc [cytoplasm] | several | 3.6.3.5 | - | -